Pathway: Glycosphingolipid biosynthesis - lacto and neolacto series - Cucurbita maxima (winter squash)
KEGG pathway cmax00601
Organism: Cucurbita maxima (winter squash) (Eukaryotes > Plants > Eudicots > Cucumber family)
Projected from a reference pathway through KEGG orthologs, so not all of it need apply to this organism.
Class: Metabolism > Glycan biosynthesis and metabolism

[Reactions]
  Paragloboside => IV4Gala-nLc4-Cer. UDP-D-galactose + Paragloboside <=> UDP + IV4Gala-nLc4-Cer (R11375, EC 2.4.1.228). Catalysed by lactosylceramide 4-alpha-galactosyltransferase: 111470132, 111495773, 111481968.
